Protein modification > phosphorylation > protein kinase (BUB)
Lupinus albus, MapMan bin assignment (PLAZA 5.0)

Identifier: 18.4.8
Parent bin: Protein modification > phosphorylation

Genes assigned to this bin (1):
- Lalb_Chr19g0135161
